Organism: Oryza brachyantha
Source: MapMan bin assignment (PLAZA 5.0)

Genes assigned to this bin (3):
- LOC102717808 (mitochondrial intermediate peptidase, mitochondrial)
- LOC102721983 (probable thimet oligopeptidase)
- OB02G45150

MapMan bin: Protein homeostasis > proteolysis > metallopeptidase activities > M3-class metalloprotease
Identifier: 19.4.5.1
Parent bin: Protein homeostasis > proteolysis > metallopeptidase activities
